Carbohydrate-active enzymes of one genome, by CAZy family (locus or protein name [GenBank protein]).
Glycoside Hydrolases (GH) in 24 proteins; GlycosylTransferases (GT) in 31 proteins; Carbohydrate Esterases (CE) in 3 proteins; Carbohydrate-Binding Modules (CBM) in 6 proteins

GH3
  LM502_09425 (NagZ) [WBF19889.1]
  LM502_09800 [WBF16393.1]
GH13
  LM502_14690 [WBF17315.1]
  LM502_14640 [WBF17305.1]
GH23
  LM502_13320 [WBF17063.1]
  LM502_03575 (MltF) [WBF19956.1]
GH23+CBM50
  LM502_09355 [WBF19875.1]
GH31
  LM502_00500 [WBF18220.1]
GH43
  LM502_09895 [WBF16410.1]
  LM502_09900 [WBF16411.1]
  LM502_09930 [WBF16417.1]
GH43+CBM91
  LM502_00825 [WBF18282.1]
GH51
  LM502_09865 [WBF16405.1]
GH73
  LM502_18480 (FlgJ) [WBF18023.1]
GH103
  LM502_06590 (MltB) [WBF19355.1]
  LM502_13715 [WBF17138.1]
GH104
  LM502_09065 [WBF19818.1]
GH105
  LM502_10850 [WBF16593.1]
GH108
  LM502_05925 [WBF19226.1]
GH186
  LM502_11795 [WBF16770.1]
  LM502_04380 [WBF18939.1]
GHnc
  LM502_16585 [WBF17671.1]
  LM502_05395 (MltG) [WBF19129.1]
  LM502_06595 [WBF19356.1]
GT2
  LM502_11800 (MdoH) [WBF16771.1]
  LM502_00070 [WBF18138.1]
  LM502_14215 [WBF17225.1]
GT4
  LM502_00080 [WBF18140.1]
  LM502_08425 [WBF19700.1]
  LM502_11585 [WBF16731.1]
  LM502_00035 [WBF18133.1]
  LM502_02985 [WBF18684.1]
  LM502_12455 [WBF16898.1]
  LM502_00040 [WBF18134.1]
GT9
  LM502_00075 [WBF18139.1]
  LM502_03025 [WBF18692.1]
  LM502_00060 (WaaF) [WBF18137.1]
  LM502_00090 [WBF18142.1]
GT14
  LM502_07650 [WBF19552.1]
  LM502_07705 [WBF19563.1]
GT19
  LM502_15235 (LpxB) [WBF17418.1]
GT28
  LM502_05190 (MurG) [WBF19090.1]
GT30
  LM502_00100 (WaaA) [WBF18144.1]
GT32
  LM502_07825 [WBF19587.1]
GT41
  LM502_18365 [WBF18001.1]
GT51
  LM502_13500 (MtgA) [WBF17098.1]
  LM502_15080 [WBF17387.1]
GT107+GT107
  LM502_07790 [WBF19580.1]
  LM502_07715 (fragment) [WBF19565.1]
GT111+GT8
  LM502_14230 [WBF17228.1]
GT119
  LM502_05185 (FtsW) [WBF19089.1]
  LM502_06585 (RodA) [WBF19354.1]
GTnc
  LM502_07645 [WBF19551.1]
  LM502_07730 [WBF19568.1]
CE4
  LM502_03150 (PuuE) [WBF18716.1]
CE9
  LM502_11570 (NagA) [WBF16728.1]
CE11
  LM502_05220 (LpxC) [WBF19095.1]
CBM50
  LM502_03485 [WBF18782.1]
  LM502_13010 [WBF17006.1]
  LM502_14310 [WBF20031.1]
CBM50+CBM50
  LM502_08430 [WBF19701.1]

The entry described above is Halomonas elongata DL7.